L-lysine biosynthesis via DAP pathway in Bremerella volcania

Class: Amino-acid biosynthesis. Proteins placed by automatic annotation (unreviewed entries).

Sub-pathway: (S)-tetrahydrodipicolinate from L-aspartate
Step 1 of 4: aspartate kinase (EC 2.7.2.4). Genes: lysC (Pan97_30520, A0A518C9V1)
  L-aspartate + ATP = 4-phospho-L-aspartate + ADP [RHEA:23776]
Step 2 of 4: aspartate-semialdehyde dehydrogenase (EC 1.2.1.11). Genes: asd2 (Pan97_17260, A0A518C663)
  L-aspartate 4-semialdehyde + phosphate + NADP(+) = 4-phospho-L-aspartate + NADPH + H(+) [RHEA:24284]
Step 3 of 4: 4-hydroxy-tetrahydrodipicolinate synthase (EC 4.3.3.7). Genes: dapA_2 (Pan97_26070, A0A518C8P6)
  L-aspartate 4-semialdehyde + pyruvate = (2S,4S)-4-hydroxy-2,3,4,5-tetrahydrodipicolinate + H2O + H(+) [RHEA:34171]
Step 4 of 4: 4-hydroxy-tetrahydrodipicolinate reductase (EC 1.17.1.8). Genes: dapB (Pan97_10300, A0A518C481)
  (S)-2,3,4,5-tetrahydrodipicolinate + NAD(+) + H2O = (2S,4S)-4-hydroxy-2,3,4,5-tetrahydrodipicolinate + NADH + H(+) [RHEA:35323]
  (S)-2,3,4,5-tetrahydrodipicolinate + NADP(+) + H2O = (2S,4S)-4-hydroxy-2,3,4,5-tetrahydrodipicolinate + NADPH + H(+) [RHEA:35331]

Sub-pathway: DL-2,6-diaminopimelate from LL-2,6-diaminopimelate
Step 1 of 1: diaminopimelate epimerase (EC 5.1.1.7). Genes: dapF (Pan97_19250, A0A518C6P7)
  (2S,6S)-2,6-diaminopimelate = meso-2,6-diaminopimelate [RHEA:15393]

Sub-pathway: L-lysine from DL-2,6-diaminopimelate
Step 1 of 1: diaminopimelate decarboxylase (EC 4.1.1.20). Genes: lysA (Pan97_53120, A0A518CG70)
  meso-2,6-diaminopimelate + H(+) = L-lysine + CO2 [RHEA:15101]
